Organism: Hoylesella timonensis CRIS 5C-B1. Proteins placed by automatic annotation (unreviewed entries).

Sub-pathway: glycine from L-serine
Step 1 of 1: glycine hydroxymethyltransferase (EC 2.1.2.1). Genes: glyA (HMPREF9019_0759, D1VWB6)
  (6R)-5,10-methylene-5,6,7,8-tetrahydrofolate + glycine + H2O = (6S)-5,6,7,8-tetrahydrofolate + L-serine [RHEA:15481]

Pathway: glycine biosynthesis (amino-acid biosynthesis) in Hoylesella timonensis CRIS 5C-B1.
